ZNF34: predicted functional interactions
Reactome functional interaction network. Organism: Homo sapiens.

- ZNF34 has a predicted functional interaction (classifier score) with HOXC8 (0.91), NFYC (0.91), POU6F2 (0.91), VGLL3 (0.91), ZNF101 (0.89), ZNF250 (0.90), ZNF425 (0.89), ZNF433 (0.91), ZNF473 (0.90), ZNF517 (0.91), ZNF625 (0.89), ZNF627 (0.91), ZNF679 (0.90), ZNF7 (0.91), ZNF774 (0.89), ZNF79 (0.89), ZNF8 (0.89), ZNF844 (0.91).